Organism: Spiroplasma chinense. Proteins placed by automatic annotation (unreviewed entries).

Sub-pathway: CTP from cytidine
Step 1 of 3: uridine/cytidine kinase (EC 2.7.1.48). Genes: udk (SCHIN_v1c06140, A0A5B9Y451)
  cytidine + ATP = CMP + ADP + H(+) [RHEA:24674]
  uridine + ATP = UMP + ADP + H(+) [RHEA:16825]

Pathway: CTP biosynthesis via salvage pathway (pyrimidine metabolism) in Spiroplasma chinense.
